Organism: Musa acuminata
Source: MapMan bin assignment (PLAZA 5.0)

Genes assigned to this bin (2):
- Ma08_g17670
- Ma03_g01380

MapMan bin: Cell cycle organisation > mitosis and meiosis > sister chromatid separation > spindle assembly checkpoint machinery > mitotic checkpoint kinase (MPS1)
Identifier: 13.3.4.5.6
Parent bin: Cell cycle organisation > mitosis and meiosis > sister chromatid separation > spindle assembly checkpoint machinery
